DUMP biosynthesis in Salinisphaera orenii subsp. orenii MK-B5

Class: Pyrimidine metabolism. Proteins placed by automatic annotation (unreviewed entries).

Sub-pathway: dUMP from dCTP (dUTP route)
Step 1 of 2: dCTP deaminase (EC 3.5.4.13). Genes: dcd (SAOR_07810, A0A423PQ26)
  dCTP + H2O + H(+) = dUTP + NH4(+) [RHEA:22680]
Step 2 of 2: dUTP diphosphatase (EC 3.6.1.23). Genes: dut (SAOR_02765, A0A423PVR1)
  dUTP + H2O = dUMP + diphosphate + H(+) [RHEA:10248]
